Organism: Seonamhaeicola aphaedonensis. Proteins placed by automatic annotation (unreviewed entries).

Sub-pathway: L-alanine and anthranilate from L-kynurenine
Step 1 of 1: kynureninase (EC 3.7.1.3). Genes: kynU (DFQ02_10190, A0A3D9HKQ7)
  L-kynurenine + H2O = anthranilate + L-alanine + H(+) [RHEA:16813]
  3-hydroxy-L-kynurenine + H2O = 3-hydroxyanthranilate + L-alanine + H(+) [RHEA:25143]

Pathway: L-kynurenine degradation (amino-acid degradation) in Seonamhaeicola aphaedonensis.
